LOC106300679 targets
Brassica oleracea, PlantRegMap

Genes with the motif in their promoter (658):
LOC106304757, LOC106302142, LOC106343315, LOC106332232, LOC106299608, LOC106308831, LOC106294023, LOC106296797, LOC106311174, LOC106299287, LOC106301739, LOC106321573, LOC106297988, LOC106339123, LOC106328160, LOC106318411, LOC106299206, LOC106294939, LOC106295165, LOC106334398, LOC106304343, LOC106337102, LOC106328003, LOC106334952, LOC106323083,
LOC106301084, LOC106309317, LOC106325585, LOC106323065, LOC106329237, LOC106329624, LOC106318846, LOC106340686, LOC106328773, LOC106302884, LOC106306620, LOC106325940, LOC106301794, LOC106306119, LOC106297156, LOC106334710, LOC106339121, LOC106321161, LOC106301921, LOC106328338, LOC106296701, LOC106315362, LOC106293959, LOC106315393, LOC106326635,
LOC106319602, LOC106315174, LOC106301859, LOC106294032, LOC106319593, LOC106313102, LOC106315820, LOC106317286, LOC106343776, LOC106306263, LOC106297702, LOC106321608, LOC106297472, LOC106332151, LOC106307928, LOC106326518, LOC106332945, LOC106294410, LOC106300499, LOC106321767, LOC106336342, LOC106296039, LOC106305120, LOC106306325, LOC106324257,
LOC106318113, LOC106334577, LOC106309371, LOC106329594, TRNAF-GAA, LOC106342477, LOC106340175, LOC106316963, LOC106297511, LOC106335207, LOC106326907, LOC106318891, LOC106308288, LOC106309480, LOC106319953, LOC106312364, LOC106338200, LOC106315664, LOC106320000, LOC106294592, LOC106328798, LOC106297839, LOC106337024, LOC106326200, LOC106335660,
LOC106342310, LOC106336270, LOC106335065, LOC106320258, LOC106297432, LOC106333064, LOC106318885, LOC106315804, LOC106337498, LOC106344488, LOC106329516, LOC106311582, LOC106296362, LOC106317852, LOC106344432, LOC106341954, LOC106298390, LOC106323988, LOC106311465, LOC106341400, LOC106319132, LOC106332011, LOC106301012, LOC106315671, LOC106318143,
LOC106303225, LOC106294510, LOC106323132, LOC106339098, LOC106326797, LOC106296491, LOC106327479, LOC106310849, LOC106294936, LOC106293909, LOC106333864, LOC106315792, LOC106341489, LOC106343207, LOC106315020, LOC106339555, LOC106322980, LOC106296738, LOC106312894, LOC106311093, LOC106300199, LOC106340345, LOC106292444, LOC106327827, LOC106333378,
LOC106330224, LOC106335770, LOC106302974, LOC106318158, LOC106331989, LOC106308909, LOC106323012, LOC106327367, LOC106306146, LOC106339374, LOC106313979, LOC106309500, LOC106326441, LOC106328335, LOC106301318, LOC106336589, LOC106319874, LOC106336236, LOC106293960, LOC106342386, LOC106309740, LOC106295118, LOC106305346, LOC106308044, LOC106340059,
LOC106337717, LOC106304457, LOC106296383, LOC106324878, LOC106326827, LOC106294951, LOC106312710, LOC106305296, LOC106330579, LOC106317857, LOC106334830, LOC106328671, LOC106322302, LOC106337436, LOC106329372, LOC106302503, LOC106342982, LOC106337599, TRNAS-UGA, LOC106318104, LOC106297068, LOC106313585, LOC106340430, LOC106328710, LOC106333786,
LOC106328723, LOC106298644, LOC106292784, LOC106304214, LOC106344016, LOC106339847, LOC106312950, LOC106306393, LOC106316495, LOC106331357, LOC106301390, LOC106295472, LOC106343616, LOC106317768, LOC106324455, TRNAW-CCA, LOC106299548, LOC106340644, LOC106343692, LOC106292199, LOC106311482, LOC106294547, LOC106341288, LOC106338791, LOC106315821,
LOC106318164, LOC106309073, LOC106334606, LOC106319478, LOC106324045, LOC106332062, LOC106313713, LOC106315463, LOC106295011, LOC106308140, LOC106315675, LOC106302271, LOC106334220, LOC106309012, LOC106318979, LOC106322673, LOC106316128, LOC106314763, LOC106343134, LOC106327372, LOC106337002, LOC106314534, LOC106313330, LOC106319006, LOC106328935,
LOC106335237, LOC106338706, LOC106299160, LOC106300838, LOC106317297, LOC106335717, LOC106299508, LOC106300681, LOC106307761, LOC106331506, LOC106331430, LOC106324647, LOC106324046, LOC106332793, LOC106300876, LOC106334352, LOC106308896, LOC106318845, LOC106319167, LOC106343857, LOC106327319, LOC106328877, LOC106332780, LOC106300189, LOC106309978,
LOC106298278, LOC106300257, LOC106315997, LOC106322860, LOC106327184, TRNAR-ACG, LOC106344074, LOC106304926, LOC106326859, LOC106341676, LOC106311194, LOC106304903, LOC106299306, LOC106328087, LOC106343608, LOC106300087, LOC106322124, LOC106320549, LOC106295859, LOC106323357, LOC106317837, LOC106307309, LOC106337299, LOC106331528, LOC106301774,
LOC106310437, LOC106319973, LOC106328050, LOC106330437, LOC106302671, LOC106333260, LOC106299606, LOC106328983, LOC106324940, LOC106305014, LOC106340001, LOC106294829, LOC106323581, LOC106330132, LOC106309676, LOC106341075, LOC106338357, LOC106330530, LOC106327969, LOC106324232, LOC106299031, LOC106338653, LOC106315938, LOC106309985, TRNAT-UGU,
LOC106334475, LOC106309410, LOC106304000, LOC106303738, LOC106303465, LOC106322731, LOC106334357, LOC106311810, LOC106292966, LOC106293778, LOC106324089, LOC106333210, LOC106301518, LOC106297779, LOC106309192, LOC106300126, LOC106292330, LOC106329984, LOC106322820, LOC106335622, LOC106302835, LOC106337973, LOC106331703, LOC106295478, LOC106343726,
LOC106310755, LOC106336239, LOC106319787, LOC106338941, LOC106316115, LOC106309025, LOC106299699, LOC106311215, LOC106315832, LOC106334469, LOC106324640, LOC106318415, LOC106311869, LOC106324792, LOC106343815, LOC106338481, LOC106344903, LOC106342436, LOC106335661, TRNAQ-UUG, LOC106331974, LOC106301568, LOC106340709, LOC106317386, LOC106340299,
LOC106293275, LOC106304941, LOC106331799, LOC106299884, LOC106324924, LOC106324436, LOC106312924, LOC106307908, LOC106326840, LOC106299875, LOC106292545, LOC106316132, LOC106331707, LOC106295734, LOC106303592, LOC106308847, LOC106339566, LOC106298467, LOC106334879, LOC106295457, LOC106343658, LOC106344566, LOC106294921, LOC106316124, LOC106305612,
LOC106306410, LOC106324431, LOC106342441, LOC106327929, LOC106302839, LOC106323950, LOC106310969, LOC106326619, LOC106337053, LOC106342992, LOC106335391, LOC106335897, LOC106325933, LOC106296221, LOC106318090, LOC106295534, LOC106296597, LOC106328443, LOC106330253, LOC106343798, LOC106324246, LOC106332279, LOC106327420, LOC106315103, LOC106333733,
LOC106292328, LOC106293148, LOC106295736, LOC106307389, LOC106298530, LOC106320162, LOC106309791, LOC106292609, LOC106324091, LOC106325801, LOC106315235, LOC106300450, LOC106339202, LOC106325137, LOC106342551, LOC106313560, LOC106308118, LOC106311815, LOC106306298, LOC106293076, LOC106318723, LOC106336954, LOC106320748, LOC106319353, LOC106344544,
LOC106313283, LOC106308018, LOC106297340, LOC106296882, LOC106331292, LOC106342030, LOC106298540, LOC106337618, LOC106297984, LOC106313240, LOC106312969, LOC106329347, LOC106331772, LOC106294247, LOC106308160, LOC106332020, LOC106305015, LOC106299603, LOC106344421, LOC106320933, LOC106342763, LOC106322241, LOC106335755, LOC106319790, LOC106344752,
LOC106292366, LOC106296430, LOC106340400, LOC106328496, LOC106311632, LOC106336284, LOC106317163, LOC106295575, LOC106341274, LOC106301852, LOC106292169, LOC106344173, LOC106344390, LOC106299322, LOC106319590, LOC106327335, LOC106310431, LOC106312672, LOC106326163, LOC106307559, LOC106317008, LOC106313177, LOC106304481, LOC106341900, LOC106329764,
LOC106319860, LOC106300589, LOC106342998, LOC106319327, LOC106300805, LOC106333580, LOC106302111, LOC106336079, LOC106301804, LOC106325760, LOC106318954, LOC106296828, LOC106318757, LOC106315882, LOC106304868, LOC106312523, LOC106329153, LOC106331358, LOC106307550, LOC106312914, LOC106294541, LOC106340143, LOC106340291, LOC106336833, LOC106329134,
LOC106319691, LOC106339946, LOC106332442, LOC106305341, LOC106307462, LOC106336150, LOC106317574, LOC106320206, LOC106326268, LOC106311540, LOC106341041, LOC106325136, LOC106315878, LOC106307199, LOC106324085, LOC106333384, LOC106293476, LOC106319744, LOC106328719, LOC106327784, LOC106294973, LOC106337831, LOC106307540, LOC106331369, LOC106341872,
LOC106318145, LOC106326106, LOC106311069, LOC106344280, LOC106330822, LOC106318616, LOC106318836, LOC106298825, LOC106295911, LOC106331539, LOC106314811, TRNAR-CCG, LOC106306900, LOC106318064, LOC106319252, LOC106339970, LOC106300679, LOC106295253, LOC106302662, LOC106331853, LOC106318630, LOC106341752, LOC106335152, LOC106307505, LOC106305285,
LOC106298277, LOC106296725, LOC106342482, LOC106299208, LOC106327692, LOC106327241, LOC106332452, LOC106296747, TRNAA-AGC, LOC106336086, LOC106296465, LOC106342355, LOC106322833, LOC106344654, LOC106335963, LOC106328756, LOC106309594, LOC106298560, LOC106327164, LOC106304912, LOC106294779, LOC106342483, LOC106311618, LOC106323222, LOC106314549,
LOC106335575, LOC106307641, LOC106299790, LOC106337285, LOC106321229, LOC106301438, LOC106344672, LOC106296814, LOC106308208, LOC106324944, LOC106307062, LOC106310377, TRNAS-AGA, LOC106332135, LOC106309501, LOC106312732, LOC106331829, LOC106307250, LOC106307344, LOC106343310, LOC106339988, LOC106341505, LOC106335035, LOC106304401, LOC106310471,
LOC106338793, LOC106332334, LOC106292771, LOC106342046, LOC106309535, LOC106320150, LOC106328716, LOC106334410, LOC106303823, LOC106299849, LOC106292548, LOC106340719, LOC106331769, LOC106340340, LOC106315636, LOC106327585, LOC106328121, LOC106328843, LOC106312808, LOC106322654, LOC106298748, LOC106343308, LOC106298717, LOC106344813, LOC106343979,
LOC106341902, LOC106335514, LOC106313007, LOC106313172, LOC106345063, LOC106335316, LOC106320812, LOC106296640
